Organism: Pontixanthobacter gangjinensis. Proteins placed by automatic annotation (unreviewed entries).

Member: 7-carboxy-7-deazaguanine synthase (EC 4.3.99.3). Genes: queE (GRI36_05565, A0A6I4SKZ9)
  6-carboxy-5,6,7,8-tetrahydropterin + H(+) = 7-carboxy-7-carbaguanine + NH4(+) [RHEA:27974]
Member: 7-cyano-7-deazaguanine synthase (EC 6.3.4.20). Genes: queC (GRI36_01370, A0A6I4SL52)
  7-carboxy-7-carbaguanine + NH4(+) + 2 ATP = 7-cyano-7-carbaguanine + 2 AMP + 2 diphosphate + 2 H(+) [RHEA:27982]

Pathway: 7-cyano-7-deazaguanine biosynthesis (purine metabolism) in Pontixanthobacter gangjinensis.
